Glyoxylate cycle in Luteipulveratus mongoliensis

Class: Carbohydrate metabolism. Proteins placed by automatic annotation (unreviewed entries).

Sub-pathway: (S)-malate from isocitrate
Step 2 of 2: malate synthase (EC 2.3.3.9). Genes: VV02_11805 (A0A0K1JI39), VV02_12785 (A0A0K1JII2)
  glyoxylate + acetyl-CoA + H2O = (S)-malate + CoA + H(+) [RHEA:18181]
